A KEGG organism pathway
Organism: Dermatophagoides farinae (American house dust mite) (Eukaryotes > Animals > other Arthropods > Chelicerates)
Projected from a reference pathway through KEGG orthologs, so not all of it need apply to this organism.
Only part of this genome's gene assignments is listed here.

## Reaction sequence 1
1) Glycine => 5-Aminolevulinate. Succinyl-CoA + Glycine <=> 5-Aminolevulinate + CoA + CO2 (R00830, EC 2.3.1.37). Catalysed by 5-aminolevulinate synthase: Alas (124491621).
2) 5-Aminolevulinate => Porphobilinogen. 2 5-Aminolevulinate <=> Porphobilinogen + 2 H2O (R00036, EC 4.2.1.24). Catalysed by porphobilinogen synthase: Pbgs (124490667).
3) Porphobilinogen => Hydroxymethylbilane. 4 Porphobilinogen + H2O <=> Hydroxymethylbilane + 4 Ammonia (R00084, EC 2.5.1.61). Catalysed by hydroxymethylbilane synthase: Hmbs (124495246).
4) Hydroxymethylbilane => Uroporphyrinogen III. Hydroxymethylbilane <=> Uroporphyrinogen III + H2O (R03165, EC 4.2.1.75). Catalysed by uroporphyrinogen-III synthase: 124497533.
5) Uroporphyrinogen III => Coproporphyrinogen III. Uroporphyrinogen III <=> Coproporphyrinogen III + 4 CO2 (R03197, EC 4.1.1.37). Catalysed by uroporphyrinogen decarboxylase: Urod (124495901).
6) Coproporphyrinogen III => Protoporphyrinogen IX. Coproporphyrinogen III + Oxygen <=> Protoporphyrinogen IX + 2 CO2 + 2 H2O (R03220, EC 1.3.3.3). Catalysed by coproporphyrinogen III oxidase: Coprox (124496337).
7) Protoporphyrinogen IX => Protoporphyrin. Protoporphyrinogen IX + 3 Oxygen <=> Protoporphyrin + 3 Hydrogen peroxide (R03222, EC 1.3.3.4). Catalysed by protoporphyrinogen/coproporphyrinogen III oxidase: Ppox (124500329).
8) Protoporphyrin => Heme. Protoporphyrin + Fe2+ <=> Heme + 2 H+ (R00310, EC 4.98.1.1). Catalysed by protoporphyrin/coproporphyrin ferrochelatase: FeCH (124491091).

## Reaction sequence 2 (genes listed for only part of it)
1) L-Glutamyl-tRNA(Glu) => (S)-4-Amino-5-oxopentanoate. Reaction R04109.
2) (S)-4-Amino-5-oxopentanoate => 5-Aminolevulinate. Reaction R02272.
3) 5-Aminolevulinate => Porphobilinogen. Reaction R00036 (Pbgs), as in step 2 of reaction sequence 1.
4) Porphobilinogen => Hydroxymethylbilane. Reaction R00084 (Hmbs), as in step 3 of reaction sequence 1.
5) Hydroxymethylbilane => Uroporphyrinogen III. Reaction R03165 (124497533), as in step 4 of reaction sequence 1.
6) Uroporphyrinogen III => Coproporphyrinogen III. Reaction R03197 (Urod), as in step 5 of reaction sequence 1.
7) Coproporphyrinogen III => Coproporphyrin III. Coproporphyrinogen III + 3 Oxygen <=> Coproporphyrin III + 3 Hydrogen peroxide (R04178, EC 1.3.3.15). Catalysed by protoporphyrinogen/coproporphyrinogen III oxidase: Ppox.
8) Coproporphyrin III => Fe-coproporphyrin III. Fe-coproporphyrin III + 2 H+ <=> Coproporphyrin III + Fe2+ (R11329, EC 4.99.1.9). Catalysed by protoporphyrin/coproporphyrin ferrochelatase: FeCH.
9) Fe-coproporphyrin III => Heme. Reaction R11522.

## Further reactions
* L-Glutamate => L-Glutamyl-tRNA(Glu). tRNA(Glu) + L-Glutamate + ATP <=> L-Glutamyl-tRNA(Glu) + Diphosphate + AMP (R05578, EC 6.1.1.17). Catalysed by glutamyl-tRNA synthetase: GluRS-m (124490355); bifunctional glutamyl/prolyl-tRNA synthetase: GluProRS (124497266).
* Cob(II)yrinate a,c diamide => Adenosyl cobyrinate a,c diamide. 2 ATP + 2 Cob(II)yrinate a,c diamide + [Reduced NADPH---hemoprotein reductase] <=> 2 Triphosphate + 2 Adenosyl cobyrinate a,c diamide + [Oxidized NADPH---hemoprotein reductase] (R12184, EC 2.5.1.17). Catalysed by cob(I)alamin adenosyltransferase: 124497757.
* Cob(I)yrinate a,c diamide => Adenosyl cobyrinate a,c diamide. Cob(I)yrinate a,c diamide + ATP <=> Adenosyl cobyrinate a,c diamide + Triphosphate (R05220, EC 2.5.1.17). Catalysed by cob(I)alamin adenosyltransferase: 124497757.
* Uroporphyrinogen I => Coproporphyrinogen I. Uroporphyrinogen I <=> Coproporphyrinogen I + 4 CO2 (R04972, EC 4.1.1.37). Catalysed by uroporphyrinogen decarboxylase: Urod.
* Fe2+ => Fe3+. Oxygen + 4 Fe2+ + 4 H+ <=> 4 Fe3+ + 2 H2O (R00078, EC 1.16.3.1). Catalysed by ferritin heavy chain: 124490579, 124490996, 124492107, 124492166; frataxin: fh (124494171).
* Bilirubin beta-diglucuronide => D-Urobilinogen. Bilirubin beta-diglucuronide + 2 H2O + 3 Reduced acceptor <=> D-Urobilinogen + 2 D-Glucuronate + 3 Acceptor (R04979, EC 3.2.1.31). Catalysed by beta-glucuronidase: 124499615.
* Heme => Cytochrome c. Cytochrome c <=> Apocytochrome c + Heme (R02480, EC 4.4.1.17). Catalysed by cytochrome c heme-lyase: Cchl (124495565).
* Heme => Heme O. Heme + H2O + trans,trans-Farnesyl diphosphate <=> Heme O + Diphosphate (R07411, EC 2.5.1.141). Catalysed by heme o synthase: Cox10 (124491401).
* Heme O => Heme A. Heme O + H2O + 2 Acceptor <=> Heme A + 2 Reduced acceptor (R07412, EC 1.17.99.9). Catalysed by heme a synthase: 124496214.
* Cob(I)alamin => Cobamide coenzyme. ATP + Cob(I)alamin <=> Triphosphate + Cobamide coenzyme (R01492, EC 2.5.1.17). Catalysed by cob(I)alamin adenosyltransferase: 124497757.
* Cobinamide => Adenosyl cobinamide. ATP + Cobinamide <=> Triphosphate + Adenosyl cobinamide (R07268, EC 2.5.1.17). Catalysed by cob(I)alamin adenosyltransferase: 124497757.

This pathway is Porphyrin metabolism - Dermatophagoides farinae (American house dust mite).
KEGG pathway dfr00860
Class: Metabolism > Metabolism of cofactors and vitamins

Porphyrins are a group of chemical compounds with the backbone ring structure consisting of four linked pyrrole units. Metal complexes of porphyrins, as well as those of corrinoids with the one-carbon shorter ring structure, play important biological roles. They include iron-containing heme, magnesium-containing chlorophyll, nickel-containing coenzyme F430 and cobalt-containing cobamide (such as vitamin B12 coenzyme) as shown in this map.

## Modules complete in this genome
* Heme biosynthesis, animals and fungi, glycine => heme (M00868)
